Organism: Candidatus Syntropharchaeum butanivorans. Proteins placed by automatic annotation (unreviewed entries).

Member: sn-glycerol-1-phosphate dehydrogenase (EC 1.1.1.261). Genes: egsA (SBU_000074, A0A1F2P7Y4)
  sn-glycerol 1-phosphate + NADP(+) = dihydroxyacetone phosphate + NADPH + H(+) [RHEA:21416]
  sn-glycerol 1-phosphate + NAD(+) = dihydroxyacetone phosphate + NADH + H(+) [RHEA:21412]
Member: phosphoglycerol geranylgeranyltransferase (EC 2.5.1.41). Genes: SBU_000942 (A0A1F2P571)
  sn-glycerol 1-phosphate + (2E,6E,10E)-geranylgeranyl diphosphate = sn-3-O-(geranylgeranyl)glycerol 1-phosphate + diphosphate [RHEA:23404]
Member: CDP-2,3-bis-(O-geranylgeranyl)-sn-glycerol synthase (EC 2.7.7.67). Genes: carS (SBU_000357, A0A1F2P7B9)
  2,3-bis-O-(geranylgeranyl)-sn-glycerol 1-phosphate + CTP + H(+) = CDP-2,3-bis-O-(geranylgeranyl)-sn-glycerol + diphosphate [RHEA:25690]
Member: 2,3-bis-O-geranylgeranyl-sn-glycero-phospholipid reductase (EC 1.3.7.11). Genes: SBU_001042 (A0A1F2P4S2)
  a 2,3-bis-O-phytanyl-sn-glycerol 1-phospholipid + 8 A = a 2,3-bis-O-(geranylgeranyl)-sn-glycerol 1-phospholipid + 8 AH2 [RHEA:64376]
  CDP-2,3-bis-O-(geranylgeranyl)-sn-glycerol + 8 AH2 = CDP-2,3-bis-O-(phytanyl)-sn-glycerol + 8 A [RHEA:84207]
  archaetidylserine + 8 AH2 = 2,3-bis-O-phytanyl-sn-glycero-3-phospho-L-serine + 8 A [RHEA:84215]
  a 2,3-bis-O-phytanyl-sn-glycerol 1-phospholipid + 8 oxidized 2[4Fe-4S]-[ferredoxin] = a 2,3-bis-O-(geranylgeranyl)-sn-glycerol 1-phospholipid + 8 reduced 2[4Fe-4S]-[ferredoxin] + 16 H(+) [RHEA:54324]
  2,3-bis-O-(phytanyl)-sn-glycerol 1-phosphate + 8 oxidized 2[4Fe-4S]-[ferredoxin] = 2,3-bis-O-(geranylgeranyl)-sn-glycerol 1-phosphate + 8 reduced 2[4Fe-4S]-[ferredoxin] + 16 H(+) [RHEA:36159]

Pathway: glycerophospholipid metabolism (membrane lipid metabolism) in Candidatus Syntropharchaeum butanivorans.
